EMBL GEMs Sinosporangium album CPCC 201354: Fatty Acid Degradation
Organism: Sinosporangium album CPCC 201354
3 reactions and 6 genes.
The model file names no subsystems; reactions are grouped by the subsystem or pathway that their identifiers have in BiGG, VMH, KEGG or MetaCyc, so a group may be only a fragment of its pathway.

reaction | equation | compartment | EC | gene rule | PMID
ACOAD1: Acyl-CoA dehydrogenase (butanoyl-CoA) | Crotonoyl-CoA + H+ + NADH => Butanoyl-CoA + NAD+ | cytosol | 1.3.99.2 | WP_093167301.1 or WP_093169834.1 or WP_093173446.1 | -
ACOAD2: Acyl-CoA dehydrogenase (hexanoyl-CoA) | H+ + Trans-Hex-2-enoyl-CoA + NADH => Hexanoyl-CoA (n-C6:0CoA) + NAD+ | cytosol | 1.3.1.44 | WP_093169834.1 or WP_093173446.1 | -
FACOAL140: Fatty acid  CoA ligase  tetradecanoate | ATP + CoA + Tetradecanoate (n-C14:0) => AMP + Diphosphate + Tetradecanoyl-CoA (n-C14:0CoA) | cytosol | - | WP_093170006.1 or WP_093170625.1 or WP_093170855.1 | -

Genes: WP_093167301.1, WP_093169834.1, WP_093173446.1, WP_093170006.1, WP_093170625.1, WP_093170855.1